Path2Models BMID000000141273: Fatty acid degradation
Organism: Brucella microti (strain CCM 4915)
28 reactions and 45 genes.
The model assigns no subsystems; reactions are grouped by the KEGG pathway of their KEGG reaction, so a group may be only a fragment of its pathway. Arrows are two-way because the pipeline did not curate directions.

1. (S)-3-Hydroxybutanoyl-CoA hydro-lyase (MNXR1863_i), EC 4.2.1.-, 4.2.1.116, 4.2.1.17, 4.2.1.55
   H2O + crotonoyl-CoA(4-) <-> (S)-3-hydroxybutanoyl-CoA(4-)  (intracellular)
   Genes: BMI_I2205 or BMI_II787 or MetaCyc_GJUE_2421_MONOMER or MetaCyc_GJUE_3290_MONOMER or MetaCyc_GJUE_16_MONOMER or MetaCyc_GJUE_415_MONOMER or MetaCyc_GJUE_2064_MONOMER or MetaCyc_GJUE_2201_MONOMER

2. (S)-3-Hydroxybutanoyl-CoA:NAD+ oxidoreductase (MNXR2899_i), EC 1.1.1.157, 1.1.1.211, 1.1.1.35
   H(+) + NADH(2-) + acetoacetyl-CoA(4-) <-> (S)-3-hydroxybutanoyl-CoA(4-) + NAD(+)  (intracellular)
   Genes: BMI_II787 or BMI_I1991 or BMI_II1087 or BMI_II220

3. (S)-3-Hydroxybutanoyl-CoA 3-epimerase (MNXR6494_i), EC 5.1.2.3
   (R)-3-hydroxybutanoyl-CoA(4-) <-> (S)-3-hydroxybutanoyl-CoA(4-)  (intracellular)
   Genes: BMI_II787

4. (S)-hydroxyhexanoyl-CoA:NAD+ oxidoreductase (MNXR2901_i), EC 1.1.1.211, 1.1.1.35
   H(+) + NADH(2-) + 3-oxohexanoyl-CoA <-> (S)-3-hydroxyhexanoyl-CoA + NAD(+)  (intracellular)
   Genes: BMI_II787

5. (S)-Hydroxyhexanoyl-CoA hydro-lyase (MNXR1866_i), EC 4.2.1.-, 4.2.1.17, 4.2.1.74
   H2O + trans-hex-2-enoyl-CoA <-> (S)-3-hydroxyhexanoyl-CoA  (intracellular)
   Genes: BMI_I2205 or BMI_II787

6. (S)-hydroxyoctanoyl-CoA:NAD+ oxidoreductase (MNXR2902_i), EC 1.1.1.211, 1.1.1.35
   H(+) + NADH(2-) + 3-oxooctanoyl-CoA <-> (S)-3-hydroxyoctanoyl-CoA + NAD(+)  (intracellular)
   Genes: BMI_II787

7. (S)-Hydroxyoctanoyl-CoA hydro-lyase (MNXR1867_i), EC 4.2.1.17, 4.2.1.74
   H2O + trans-oct-2-enoyl-CoA <-> (S)-3-hydroxyoctanoyl-CoA  (intracellular)
   Genes: BMI_I2205 or BMI_II787

8. (S)-hydroxydecanoyl-CoA:NAD+ oxidoreductase (MNXR2903_i), EC 1.1.1.211, 1.1.1.35
   H(+) + NADH(2-) + 3-oxodecanoyl-CoA <-> (S)-3-hydroxydecanoyl-CoA + NAD(+)  (intracellular)
   Genes: BMI_II787

9. (S)-Hydroxydecanoyl-CoA hydro-lyase (MNXR1868_i), EC 4.2.1.17, 4.2.1.74
   H2O + trans-dec-2-enoyl-CoA <-> (S)-3-hydroxydecanoyl-CoA  (intracellular)
   Genes: BMI_I2205 or BMI_II787 or MetaCyc_GJUE_2421_MONOMER or MetaCyc_GJUE_3290_MONOMER or MetaCyc_GJUE_16_MONOMER or MetaCyc_GJUE_415_MONOMER or MetaCyc_GJUE_2064_MONOMER or MetaCyc_GJUE_2201_MONOMER

10. (S)-3-hydroxydodecanoyl-CoA:NAD+ oxidoreductase (MNXR2904_i), EC 1.1.1.211, 1.1.1.35
   H(+) + NADH(2-) + 3-oxolauroyl-CoA <-> (S)-3-hydroxylauroyl-CoA + NAD(+)  (intracellular)
   Genes: BMI_II787

11. (S)-3-Hydroxydodecanoyl-CoA hydro-lyase (MNXR1869_i), EC 4.2.1.17, 4.2.1.74
   H2O + trans-dodec-2-enoyl-CoA(4-) <-> (S)-3-hydroxylauroyl-CoA  (intracellular)
   Genes: BMI_I2205 or BMI_II787

12. primary_alcohol:NAD+ oxidoreductase (MNXR5765_i), EC 1.1.1.1, 1.1.1.71
   H(+) + NADH(2-) + aldehyde <-> NAD(+) + a primary alcohol  (intracellular)
   Genes: BMI_I1066 or BMI_I133 or BMI_I207 or BMI_I849 or BMI_II398 or MetaCyc_GJUE_2590_MONOMER or MetaCyc_GJUE_2600_MONOMER or MetaCyc_GJUE_207_MONOMER or MetaCyc_GJUE_847_MONOMER or MetaCyc_GJUE_1065_MONOMER or MetaCyc_GJUE_1753_MONOMER or MetaCyc_GJUE_133_MONOMER

13. (S)-3-Hydroxytetradecanoyl-CoA:NAD+ oxidoreductase (MNXR2905_i), EC 1.1.1.211, 1.1.1.35
   H(+) + NADH(2-) + 3-oxotetradecanoyl-CoA <-> (S)-3-hydroxytetradecanoyl-CoA + NAD(+)  (intracellular)
   Genes: BMI_II787

14. (S)-3-Hydroxytetradecanoyl-CoA hydro-lyase (MNXR1870_i), EC 4.2.1.17, 4.2.1.74
   H2O + trans-tetradec-2-enoyl-CoA <-> (S)-3-hydroxytetradecanoyl-CoA  (intracellular)
   Genes: BMI_I2205 or BMI_II787

15. Aldehyde:NAD+ oxidoreductase (MNXR5569_i), EC 1.2.1.3, 1.2.1.5
   H2O + aldehyde + NAD(+) <-> 2 H(+) + NADH(2-) + fatty acid anion  (intracellular)
   Genes: BMI_I206 or BMI_I213 or BMI_II1007 or BMI_II669 or BMI_II902 or MetaCyc_GJUE_2871_MONOMER or MetaCyc_GJUE_3104_MONOMER or MetaCyc_GJUE_3209_MONOMER or MetaCyc_GJUE_3261_MONOMER or MetaCyc_GJUE_3279_MONOMER or MetaCyc_GJUE_3363_MONOMER or MetaCyc_GJUE_3379_MONOMER or MetaCyc_GJUE_206_MONOMER or MetaCyc_GJUE_213_MONOMER or MetaCyc_GJUE_372_MONOMER

16. (S)-3-Hydroxyhexadecanoyl-CoA:NAD+ oxidoreductase (MNXR2906_i), EC 1.1.1.211, 1.1.1.35
   H(+) + NADH(2-) + 3-oxopalmitoyl-CoA(4-) <-> NAD(+) + (S)-3-hydroxypalmitoyl-CoA  (intracellular)
   Genes: BMI_II787

17. (S)-3-Hydroxyhexadecanoyl-CoA hydro-lyase (MNXR1871_i), EC 4.2.1.17, 4.2.1.74
   H2O + (E)-hexadec-2-enoyl-CoA <-> (S)-3-hydroxypalmitoyl-CoA  (intracellular)
   Genes: BMI_I2205 or BMI_II787

18. rubredoxin:NAD+ oxidoreductase (MNXR20782_i), EC 1.18.1.1, 1.18.1.3, 1.18.1.4
   H(+) + 2 a reduced rubredoxin + NAD(+) <-> NADH(2-) + 2 an oxidized rubredoxin  (intracellular)
   Genes: BMI_II722

19. cis,cis-3,6-Dodecadienoyl-CoA delta3-cis-delta2-trans-isomerase (MNXR41664_i), EC 5.3.3.8
   trans,cis-Lauro-2,6-dienoyl-CoA <-> cis,cis-3,6-Dodecadienoyl-CoA  (intracellular)
   Genes: BMI_II787

20. butanoyl-CoA:acetyl-CoA C-butanoyltransferase (MNXR343_i), EC 2.3.1.155, 2.3.1.16, 2.3.1.9
   CoA + 3-oxohexanoyl-CoA <-> acetyl-CoA(4-) + butanoyl-CoA  (intracellular)
   Genes: BMI_I1790 or BMI_II445 or BMI_II788 or BMI_II633

21. Hexanoyl-CoA:acetyl-CoA C-acyltransferase (MNXR344_i), EC 2.3.1.155, 2.3.1.16, 2.3.1.9
   CoA + 3-oxooctanoyl-CoA <-> acetyl-CoA(4-) + hexanoyl-CoA  (intracellular)
   Genes: BMI_II633

22. Octanoyl-CoA:acetyl-CoA C-acyltransferase (MNXR345_i), EC 2.3.1.155, 2.3.1.16, 2.3.1.9
   CoA + 3-oxodecanoyl-CoA <-> acetyl-CoA(4-) + octanoyl-CoA(4-)  (intracellular)
   Genes: BMI_II633

23. Decanoyl-CoA:acetyl-CoA C-acyltransferase (MNXR346_i), EC 2.3.1.155, 2.3.1.16, 2.3.1.9
   CoA + 3-oxolauroyl-CoA <-> acetyl-CoA(4-) + decanoyl-CoA  (intracellular)
   Genes: BMI_II633

24. Lauroyl-CoA:acetyl-CoA C-acyltransferase (MNXR347_i), EC 2.3.1.155, 2.3.1.16, 2.3.1.9
   CoA + 3-oxotetradecanoyl-CoA <-> acetyl-CoA(4-) + lauroyl-CoA(4-)  (intracellular)
   Genes: BMI_II633

25. myristoyl-CoA:acetylCoA C-myristoyltransferase (MNXR348_i), EC 2.3.1.155, 2.3.1.16, 2.3.1.9
   CoA + 3-oxopalmitoyl-CoA(4-) <-> acetyl-CoA(4-) + myristoyl-CoA(4-)  (intracellular)
   Genes: BMI_II633

26. Acetyl-CoA:acetyl-CoA C-acetyltransferase (MNXR341_i), EC 2.3.1.16, 2.3.1.9
   CoA + acetoacetyl-CoA(4-) <-> 2 acetyl-CoA(4-)  (intracellular)
   Genes: BMI_I1790 or BMI_II445 or BMI_II788

27. Glutaryl-CoA:(acceptor) 2,3-oxidoreductase (decarboxylating) (MNXR55598_i), EC 1.3.8.6, 1.3.99.7
   H(+) + CO(2) + crotonoyl-CoA(4-) + FADH2 <-> 2 H(+) + glutaryl-CoA(5-) + FAD  (intracellular)
   Genes: BMI_I1097

28. Palmitate:CoA ligase (AMP-forming) (MNXR2003_i), EC 6.2.1.12, 6.2.1.3
   diphosphate(3-) + AMP + palmitoyl-CoA <-> palmitate + CoA + ATP  (intracellular)
   Genes: BMI_I295

Genes: BMI_II787, BMI_I1991, BMI_II1087, BMI_II220, BMI_I2205, MetaCyc_GJUE_2421_MONOMER, MetaCyc_GJUE_3290_MONOMER, MetaCyc_GJUE_16_MONOMER, MetaCyc_GJUE_415_MONOMER, MetaCyc_GJUE_2064_MONOMER, MetaCyc_GJUE_2201_MONOMER, BMI_I1790, BMI_II445, BMI_II788, BMI_II633, BMI_I1066, BMI_I133, BMI_I207, BMI_I849, BMI_II398, MetaCyc_GJUE_2590_MONOMER, MetaCyc_GJUE_2600_MONOMER, MetaCyc_GJUE_207_MONOMER, MetaCyc_GJUE_847_MONOMER, MetaCyc_GJUE_1065_MONOMER, MetaCyc_GJUE_1753_MONOMER, MetaCyc_GJUE_133_MONOMER, BMI_I1097, BMI_I206, BMI_I213, BMI_II1007, BMI_II669, BMI_II902, MetaCyc_GJUE_2871_MONOMER, MetaCyc_GJUE_3104_MONOMER, MetaCyc_GJUE_3209_MONOMER, MetaCyc_GJUE_3261_MONOMER, MetaCyc_GJUE_3279_MONOMER, MetaCyc_GJUE_3363_MONOMER, MetaCyc_GJUE_3379_MONOMER, MetaCyc_GJUE_206_MONOMER, MetaCyc_GJUE_213_MONOMER, MetaCyc_GJUE_372_MONOMER, BMI_I295, BMI_II722